Organism: Citrus clementina
Source: MapMan bin assignment (PLAZA 5.0)

Genes assigned to this bin (52):
Ciclev10006728m.g, Ciclev10013781m.g, LOC18031489, LOC18032092, LOC18033513, LOC18035360, LOC18035710, LOC18037074, LOC18037266, LOC18037889, LOC18037972, LOC18038027, LOC18038669, LOC18038707, LOC18039220, LOC18040837, LOC18040890, LOC18043295, LOC18043604, LOC18043887, LOC18043901, LOC18044306, LOC18045159, LOC18045437, LOC18045629,
LOC18045859, LOC18046402, LOC18046418, LOC18046431, LOC18046597, LOC18048239, LOC18048350, LOC18049815, LOC18049825, LOC18049853, LOC18050127, LOC18050472, LOC18051011, LOC18051147, LOC18051859, LOC18052115, LOC18052986, LOC18053220, LOC18053254, LOC18053739, LOC18053740, LOC18054064, LOC18054113, LOC18054799, LOC18055206,
LOC18055280, LOC18055749

MapMan bin: RNA biosynthesis > transcriptional regulation > WRKY transcription factor activity > transcription factor (WRKY)
Identifier: 15.5.22.1
Parent bin: RNA biosynthesis > transcriptional regulation > WRKY transcription factor activity
